Pathway: Bacterial secretion system - Acinetobacter corruptisaponis
KEGG pathway acot03070
Organism: Acinetobacter corruptisaponis (Prokaryotes > Bacteria > other Gammaproteobacteria > Acinetobacter)
The steps and any description are KEGG's general ones. This genome's genes are matched to them by orthology.
Only part of this genome's gene assignments is listed here.
Class: Environmental Information Processing > Membrane transport

## Genes
  gspD (QLH32_09480): general secretion pathway protein D [K02453]
  gspF (QLH32_08935): general secretion pathway protein F [K02455]
  gspI (QLH32_02820): general secretion pathway protein I [K02458]
  gspJ (QLH32_02815): general secretion pathway protein J [K02459]
  gspK (QLH32_02810): general secretion pathway protein K [K02460]
  gspL (QLH32_03245): general secretion pathway protein L [K02461]
  secB (QLH32_13700): preprotein translocase subunit SecB [K03071]
  secE (QLH32_09430): preprotein translocase subunit SecE [K03073]
  secF (QLH32_07980): preprotein translocase subunit SecF [K03074]
  secG (QLH32_09190): preprotein translocase subunit SecG [K03075]
  secY (QLH32_13160): preprotein translocase subunit SecY [K03076]
  ffh (QLH32_14910): signal recognition particle subunit SRP54 [K03106; EC 3.6.5.4]
  ftsY (QLH32_02630): fused signal recognition particle receptor [K03110]
  tatA (QLH32_13375): sec-independent protein translocase protein TatA [K03116]
  tatB (QLH32_13370): sec-independent protein translocase protein TatB [K03117]
  tatC (QLH32_13365): sec-independent protein translocase protein TatC [K03118]
  yajC (QLH32_07970): preprotein translocase subunit YajC [K03210]
  yidC (QLH32_10835): YidC/Oxa1 family membrane protein insertase [K03217]
